Aco022096 targets
Ananas comosus, PlantRegMap

Method: promoter scan with the factor's binding motif, no further support

Genes with the motif in their promoter (1055):
Aco000075, Aco000138, Aco000166, Aco000234, Aco000248, Aco000308, Aco000337, Aco000392, Aco000401, Aco000411, Aco000444, Aco000470, Aco000477, Aco000482, Aco000525, Aco000529, Aco000530, Aco000531, Aco000548, Aco000576, Aco000591, Aco000618, Aco000619, Aco000652, Aco000667,
Aco000675, Aco000733, Aco000742, Aco000746, Aco000761, Aco000769, Aco000772, Aco000814, Aco000854, Aco000885, Aco000903, Aco000916, Aco000949, Aco001014, Aco001047, Aco001051, Aco001057, Aco001071, Aco001165, Aco001189, Aco001192, Aco001194, Aco001219, Aco001232, Aco001255,
Aco001258, Aco001264, Aco001279, Aco001280, Aco001282, Aco001313, Aco001325, Aco001356, Aco001386, Aco001417, Aco001428, Aco001437, Aco001439, Aco001443, Aco001503, Aco001519, Aco001535, Aco001568, Aco001628, Aco001630, Aco001640, Aco001645, Aco001649, Aco001665, Aco001671,
Aco001680, Aco001703, Aco001729, Aco001752, Aco001759, Aco001808, Aco001846, Aco001847, Aco001853, Aco001913, Aco001937, Aco001938, Aco001949, Aco001962, Aco002123, Aco002135, Aco002193, Aco002196, Aco002218, Aco002267, Aco002407, Aco002421, Aco002453, Aco002467, Aco002493,
Aco002500, Aco002501, Aco002507, Aco002535, Aco002537, Aco002553, Aco002556, Aco002570, Aco002605, Aco002674, Aco002678, Aco002687, Aco002689, Aco002693, Aco002714, Aco002728, Aco002732, Aco002764, Aco002806, Aco002816, Aco002822, Aco002832, Aco002838, Aco002870, Aco002899,
Aco002935, Aco002985, Aco003032, Aco003051, Aco003069, Aco003073, Aco003074, Aco003077, Aco003117, Aco003126, Aco003131, Aco003155, Aco003165, Aco003266, Aco003316, Aco003318, Aco003337, Aco003385, Aco003413, Aco003415, Aco003416, Aco003433, Aco003445, Aco003448, Aco003464,
Aco003488, Aco003496, Aco003515, Aco003556, Aco003585, Aco003615, Aco003632, Aco003651, Aco003652, Aco003672, Aco003676, Aco003701, Aco003794, Aco003821, Aco003829, Aco003847, Aco003856, Aco003868, Aco003873, Aco003877, Aco003890, Aco003921, Aco003958, Aco003964, Aco003971,
Aco003986, Aco004004, Aco004019, Aco004029, Aco004030, Aco004037, Aco004054, Aco004078, Aco004117, Aco004150, Aco004270, Aco004395, Aco004418, Aco004429, Aco004430, Aco004500, Aco004501, Aco004511, Aco004571, Aco004574, Aco004582, Aco004610, Aco004640, Aco004664, Aco004684,
Aco004688, Aco004695, Aco004715, Aco004729, Aco004764, Aco004765, Aco004798, Aco004802, Aco004828, Aco004837, Aco004838, Aco004869, Aco004871, Aco004901, Aco004902, Aco004908, Aco004924, Aco004941, Aco004960, Aco004981, Aco005006, Aco005016, Aco005024, Aco005054, Aco005067,
Aco005096, Aco005097, Aco005120, Aco005130, Aco005145, Aco005162, Aco005190, Aco005201, Aco005206, Aco005233, Aco005237, Aco005243, Aco005244, Aco005255, Aco005272, Aco005318, Aco005330, Aco005358, Aco005362, Aco005373, Aco005386, Aco005390, Aco005415, Aco005432, Aco005451,
Aco005454, Aco005483, Aco005566, Aco005580, Aco005585, Aco005597, Aco005606, Aco005613, Aco005678, Aco005681, Aco005697, Aco005713, Aco005747, Aco005812, Aco005833, Aco005874, Aco005906, Aco005972, Aco006034, Aco006056, Aco006102, Aco006248, Aco006271, Aco006320, Aco006398,
Aco006404, Aco006420, Aco006435, Aco006473, Aco006477, Aco006479, Aco006481, Aco006482, Aco006491, Aco006560, Aco006594, Aco006596, Aco006597, Aco006635, Aco006642, Aco006719, Aco006741, Aco006747, Aco006768, Aco006801, Aco006809, Aco006815, Aco006847, Aco006896, Aco006906,
Aco006938, Aco006939, Aco006949, Aco006951, Aco006955, Aco007020, Aco007028, Aco007054, Aco007060, Aco007064, Aco007068, Aco007102, Aco007104, Aco007120, Aco007121, Aco007128, Aco007145, Aco007191, Aco007228, Aco007234, Aco007235, Aco007293, Aco007317, Aco007359, Aco007389,
Aco007442, Aco007448, Aco007466, Aco007467, Aco007626, Aco007642, Aco007727, Aco007731, Aco007737, Aco007741, Aco007816, Aco007832, Aco007865, Aco007884, Aco007890, Aco007919, Aco007921, Aco007961, Aco008015, Aco008068, Aco008114, Aco008164, Aco008204, Aco008269, Aco008289,
Aco008296, Aco008305, Aco008308, Aco008351, Aco008397, Aco008408, Aco008421, Aco008453, Aco008454, Aco008565, Aco008576, Aco008582, Aco008593, Aco008608, Aco008613, Aco008642, Aco008718, Aco008720, Aco008724, Aco008761, Aco008762, Aco008780, Aco008784, Aco008817, Aco008819,
Aco008821, Aco008867, Aco008885, Aco008888, Aco008908, Aco008959, Aco009004, Aco009023, Aco009041, Aco009076, Aco009107, Aco009164, Aco009173, Aco009181, Aco009192, Aco009203, Aco009258, Aco009274, Aco009281, Aco009286, Aco009287, Aco009301, Aco009370, Aco009380, Aco009408,
Aco009411, Aco009427, Aco009452, Aco009453, Aco009518, Aco009579, Aco009594, Aco009707, Aco009768, Aco009799, Aco009801, Aco009830, Aco009846, Aco009847, Aco009885, Aco009900, Aco009923, Aco009940, Aco009955, Aco009967, Aco009994, Aco010028, Aco010052, Aco010134, Aco010172,
Aco010173, Aco010188, Aco010229, Aco010249, Aco010267, Aco010273, Aco010278, Aco010281, Aco010282, Aco010292, Aco010317, Aco010330, Aco010371, Aco010378, Aco010384, Aco010396, Aco010401, Aco010415, Aco010417, Aco010432, Aco010495, Aco010497, Aco010499, Aco010600, Aco010608,
Aco010616, Aco010630, Aco010714, Aco010715, Aco010726, Aco010727, Aco010785, Aco010827, Aco010838, Aco010854, Aco010906, Aco010917, Aco010919, Aco010954, Aco010963, Aco010977, Aco011020, Aco011048, Aco011059, Aco011065, Aco011077, Aco011098, Aco011107, Aco011159, Aco011164,
Aco011202, Aco011209, Aco011334, Aco011335, Aco011399, Aco011426, Aco011435, Aco011449, Aco011463, Aco011559, Aco011578, Aco011579, Aco011583, Aco011647, Aco011648, Aco011657, Aco011672, Aco011673, Aco011681, Aco011708, Aco011725, Aco011727, Aco011733, Aco011752, Aco011765,
Aco011771, Aco011777, Aco011851, Aco011853, Aco011862, Aco011882, Aco011899, Aco011900, Aco011903, Aco011908, Aco011955, Aco011959, Aco011960, Aco011961, Aco012004, Aco012005, Aco012044, Aco012052, Aco012055, Aco012125, Aco012163, Aco012174, Aco012182, Aco012210, Aco012224,
Aco012307, Aco012313, Aco012345, Aco012349, Aco012361, Aco012362, Aco012368, Aco012373, Aco012375, Aco012444, Aco012456, Aco012512, Aco012551, Aco012556, Aco012564, Aco012574, Aco012617, Aco012656, Aco012698, Aco012703, Aco012713, Aco012732, Aco012737, Aco012745, Aco012749,
Aco012829, Aco012833, Aco012840, Aco012842, Aco012845, Aco012887, Aco012895, Aco012926, Aco012927, Aco012961, Aco012991, Aco013016, Aco013106, Aco013124, Aco013185, Aco013218, Aco013262, Aco013275, Aco013282, Aco013294, Aco013421, Aco013447, Aco013503, Aco013521, Aco013612,
Aco013615, Aco013616, Aco013785, Aco013786, Aco013811, Aco013916, Aco013921, Aco013943, Aco013945, Aco013978, Aco013988, Aco014052, Aco014098, Aco014119, Aco014134, Aco014160, Aco014189, Aco014208, Aco014221, Aco014226, Aco014234, Aco014277, Aco014356, Aco014379, Aco014400,
Aco014402, Aco014425, Aco014449, Aco014451, Aco014563, Aco014575, Aco014646, Aco014669, Aco014687, Aco014692, Aco014713, Aco014722, Aco014727, Aco014791, Aco014796, Aco014817, Aco014836, Aco014859, Aco014950, Aco015011, Aco015019, Aco015070, Aco015087, Aco015113, Aco015135,
Aco015161, Aco015185, Aco015198, Aco015227, Aco015256, Aco015271, Aco015313, Aco015315, Aco015343, Aco015392, Aco015497, Aco015563, Aco015574, Aco015613, Aco015680, Aco015681, Aco015689, Aco015690, Aco015723, Aco015782, Aco015822, Aco015835, Aco015983, Aco016039, Aco016042,
Aco016058, Aco016059, Aco016070, Aco016071, Aco016098, Aco016104, Aco016160, Aco016165, Aco016189, Aco016200, Aco016321, Aco016324, Aco016341, Aco016420, Aco016472, Aco016501, Aco016539, Aco016559, Aco016582, Aco016588, Aco016616, Aco016647, Aco016655, Aco016659, Aco016679,
Aco016696, Aco016711, Aco016749, Aco016754, Aco016756, Aco016780, Aco016817, Aco016820, Aco016838, Aco016845, Aco016851, Aco016859, Aco016889, Aco016894, Aco016942, Aco016947, Aco016992, Aco016993, Aco016995, Aco017002, Aco017012, Aco017047, Aco017082, Aco017092, Aco017098,
Aco017111, Aco017148, Aco017164, Aco017171, Aco017178, Aco017190, Aco017237, Aco017253, Aco017273, Aco017282, Aco017340, Aco017354, Aco017364, Aco017443, Aco017446, Aco017450, Aco017483, Aco017495, Aco017502, Aco017516, Aco017517, Aco017520, Aco017523, Aco017539, Aco017545,
Aco017574, Aco017605, Aco017680, Aco017732, Aco017733, Aco017741, Aco017780, Aco017793, Aco017794, Aco017867, Aco017934, Aco017951, Aco017965, Aco018004, Aco018021, Aco018024, Aco018025, Aco018029, Aco018076, Aco018101, Aco018107, Aco018147, Aco018215, Aco018225, Aco018336,
Aco018410, Aco018418, Aco018446, Aco018482, Aco018511, Aco018521, Aco018528, Aco018534, Aco018610, Aco018693, Aco018699, Aco018711, Aco018755, Aco018780, Aco018786, Aco018811, Aco018855, Aco018942, Aco018993, Aco019012, Aco019023, Aco019045, Aco019068, Aco019208, Aco019209,
Aco019236, Aco019254, Aco019297, Aco019379, Aco019435, Aco019477, Aco019482, Aco019501, Aco019516, Aco019539, Aco019540, Aco019561, Aco019608, Aco019812, Aco019880, Aco019936, Aco019954, Aco020011, Aco020178, Aco020250, Aco020324, Aco020433, Aco020469, Aco020498, Aco020570,
Aco020571, Aco020596, Aco020619, Aco020627, Aco020937, Aco021015, Aco021066, Aco021067, Aco021124, Aco021158, Aco021159, Aco021163, Aco021326, Aco021386, Aco021394, Aco021417, Aco021423, Aco021436, Aco021484, Aco021485, Aco021497, Aco021572, Aco021597, Aco021598, Aco021627,
Aco021651, Aco021677, Aco021695, Aco021715, Aco021767, Aco021854, Aco021902, Aco021908, Aco021971, Aco021972, Aco021974, Aco022003, Aco022040, Aco022098, Aco022113, Aco022146, Aco022203, Aco022207, Aco022248, Aco022276, Aco022369, Aco022382, Aco022390, Aco022411, Aco022456,
Aco022481, Aco022534, Aco022565, Aco022643, Aco022676, Aco022714, Aco022754, Aco022787, Aco022793, Aco022797, Aco022875, Aco022958, Aco022960, Aco023012, Aco023020, Aco023097, Aco023189, Aco023228, Aco023278, Aco023285, Aco023310, Aco023325, Aco023398, Aco023404, Aco023413,
Aco023423, Aco023424, Aco023498, Aco023558, Aco023598, Aco023603, Aco023740, Aco023745, Aco023858, Aco023890, Aco023898, Aco023947, Aco023961, Aco023997, Aco024054, Aco024063, Aco024110, Aco024114, Aco024129, Aco024177, Aco024178, Aco024196, Aco024204, Aco024233, Aco024240,
Aco024251, Aco024252, Aco024254, Aco024256, Aco024263, Aco024264, Aco024278, Aco024317, Aco024330, Aco024469, Aco024494, Aco024508, Aco024549, Aco024594, Aco024612, Aco024645, Aco024713, Aco024729, Aco024769, Aco024796, Aco024797, Aco024802, Aco024911, Aco025043, Aco025123,
Aco025168, Aco025280, Aco025371, Aco025469, Aco025472, Aco025478, Aco025485, Aco025555, Aco025627, Aco025641, Aco025690, Aco025713, Aco025801, Aco025806, Aco025808, Aco025809, Aco025933, Aco026062, Aco026070, Aco026097, Aco026243, Aco026279, Aco026350, Aco026404, Aco026417,
Aco026457, Aco026572, Aco026583, Aco026688, Aco026693, Aco026696, Aco026719, Aco026759, Aco026790, Aco026802, Aco026893, Aco026958, Aco026996, Aco027120, Aco027155, Aco027158, Aco027164, Aco027172, Aco027177, Aco027186, Aco027204, Aco027208, Aco027363, Aco027487, Aco027560,
Aco027574, Aco027593, Aco027610, Aco027695, Aco027702, Aco027733, Aco027734, Aco027737, Aco027836, Aco027878, Aco027895, Aco027946, Aco028000, Aco028022, Aco028130, Aco028275, Aco028330, Aco028348, Aco028368, Aco028558, Aco028694, Aco028697, Aco028853, Aco028890, Aco028916,
Aco028959, Aco029055, Aco029098, Aco029114, Aco029155, Aco029181, Aco029265, Aco029290, Aco029318, Aco029467, Aco029488, Aco029504, Aco029529, Aco029586, Aco029593, Aco029671, Aco029818, Aco029824, Aco029859, Aco029950, Aco030012, Aco030013, Aco030025, Aco030080, Aco030143,
Aco030147, Aco030264, Aco030335, Aco030364, Aco030433, Aco030511, Aco030520, Aco030553, Aco030623, Aco030647, Aco030759, Aco030802, Aco030947, Aco031046, Aco031114, Aco031243, Aco031338, Aco031360, Aco031475, Aco031492, Aco031540, Aco031580, Aco031590, Aco031630, Aco031771,
Aco031808, Aco031819, Aco031862, Aco031878, Aco031882
